Cell cycle - yeast - Malassezia sympodialis
KEGG pathway msym04111
Organism: Malassezia sympodialis (Eukaryotes > Fungi > Basidiomycetes > Malasseziomycetes)
Genes are placed on KEGG's reference pathway by orthology. The organism may not use every step.
Class: Cellular Processes > Cell growth and death

Mitotic cell cycle progression is accomplished through a reproducible sequence of events, DNA replication (S phase) and mitosis (M phase) separated temporally by gaps (G1 and G2 phases). G1, S, and G2 phases are collectively known as interphase. In yeast Cdc28 is the catalytic subunit of the cyclin-dependent kinase (CDK). At G1 phase Cdc28 associates with G1-cyclins Cln1 to Cln3, while B-type cyclins Clb1 to Clb6 regulate Cdc28 during S, G2, and M phases. Cln3/Cdc28 activity is required for cells to pass through 'start', the commitment point in G1. When Cln3/Cdc28 accumulates more than a certain threshold, SBF (Swi4/Swi6) and MBF (Mbp1/Swi6) are activated, promoting transcription of Cln1, Cln2, and other genes required for S-phase progression. Cln1 and Cln2 interacting with Cdc28 promote activation of B-type cyclin associated CDK, which drives DNA replication and entry into mitosis. Specifically, Cdc28 association with Clb2 and Clb1 promotes entry into mitosis. Cells suffering from DNA damage, spindle misorientation, or spindle assembly defect do not undergo the metaphase-anaphase transition for chromosome segregation and fail to exit from mitosis. The spindle assembly checkpoint activates Mad2, which in turn prevents chromosome segregation by inhibiting degradation of the securin Pds1. Moreover, Pds1 is phosphorylated and stabilized in response to DNA damage in a Chk1-dependent manner. The spindle checkpoint is also involved in the Cdc14 release from the nucleolus. Cdc14 dephosphorylates Swi5, Sic1, and Cdh1, leading to inhibition of Cdc28 and degradation of cyclin required for mitotic exit.

Interactions and regulation (reference wiring, genes placed by orthology):
* MSY001_1917 [HRAD1] binds MSY001_2866 [HRAD17].
* The complex of MSY001_1666 [SKP1]/MSY001_0140 [CUL1] + MSY001_2617 [CDC4] inhibits MSY001_3185 [CDC6] by ubiquitination.
* MSY001_3185 [CDC6] binds MSY001_1845 [ORC1] group (MSY001_1845 [ORC1], MSY001_1976 [ORC3], MSY001_1700 [ORC4], MSY001_2956 [ORC5]).
* MSY001_1845 [ORC1] group binds MSY001_1873 [MCM5] group (MSY001_1873 [MCM5], MSY001_1211 [MCM7], MSY001_0202 [MCM4], MSY001_1490 [MCM2], MSY001_2698 [MCM3], MSY001_1185 [MCM6]).
* The complex of MSY001_1856 [BUB1] + MSY001_1506 [BUB3] activates MSY001_1563 [CDC20] by phosphorylation.
* The complex of MSY001_0203 [MAD2] + MSY001_1563 [CDC20] activates the complex of MSY001_0203 [MAD2] + MSY001_1563 [CDC20] + MSY001_1506 [BUB3].
* The complex of MSY001_0203 [MAD2] + MSY001_1563 [CDC20] + MSY001_1506 [BUB3] inhibits the complex of MSY001_2307 [APC1] group (MSY001_2307 [APC1], MSY001_0013 [APC2], MSY001_2756 [APC3], MSY001_1001 [APC5], MSY001_0186 [APC6], MSY001_1394 [APC8], MSY001_1984 [APC10], MSY001_2817 [APC11]) + MSY001_1563 [CDC20].
* The complex of MSY001_2307 [APC1] group + MSY001_1563 [CDC20] inhibits MSY001_1504 [CDH1] by ubiquitination.
* MSY001_1506 [BUB3] activates the complex of MSY001_0203 [MAD2] + MSY001_1563 [CDC20] + MSY001_1506 [BUB3].
* MSY001_0342 [CDC28] acts indirectly on the complex of MSY001_1564 [PHO85] + MSY001_2688 [PCL1].
* MSY001_0342 [CDC28] activates MSY001_3185 [CDC6] by phosphorylation.
* MSY001_1961 [MIH1] activates MSY001_0342 [CDC28] by dephosphorylation.
* MSY001_0365 [CKS1] binds MSY001_0342 [CDC28].
* MSY001_1851 [PHO81] inhibits MSY001_1564 [PHO85].
* MSY001_1851 [PHO81] is linked to Orthophosphate (relation type not given).
* MSY001_1133 [CDC45] binds MSY001_1873 [MCM5] group.
* The complex of MSY001_2556 [DBF4] + MSY001_0272 [CDC7] activates MSY001_1873 [MCM5] group by phosphorylation.
* MSY001_1666 [SKP1]/MSY001_0140 [CUL1] inhibits MSY001_2733 [SWE1] by ubiquitination.
* MSY001_2733 [SWE1] inhibits the complex of MSY001_0342 [CDC28] + MSY001_0252 [CLB2]/MSY001_1837 [CLB2] by phosphorylation.
* MSY001_2173 [PRMT5] inhibits MSY001_2733 [SWE1] by phosphorylation.
* The complex of MSY001_2307 [APC1] group + MSY001_1504 [CDH1] inhibits MSY001_0252 [CLB2]/MSY001_1837 [CLB2] by ubiquitination.
* The complex of MSY001_2261 [DBF2] + MSY001_1765 [MOB1]/MSY001_1786 [MOB1] activates MSY001_2008 [CDC14] by phosphorylation.
* MSY001_2008 [CDC14] activates MSY001_1504 [CDH1] by dephosphorylation.

Genes:
* MSY001_0342: uncharacterized protein [K04563; EC 2.7.11.22]
* MSY001_2010: uncharacterized protein [K06647]
* MSY001_3185: uncharacterized protein [K02213]
* MSY001_1845: uncharacterized protein [K02603]
* MSY001_1976: uncharacterized protein [K02605]
* MSY001_1700: uncharacterized protein [K02606]
* MSY001_2956: uncharacterized protein [K02607]
* MSY001_1490: uncharacterized protein [K02540; EC 5.6.2.3]
* MSY001_2698: uncharacterized protein [K02541; EC 5.6.2.3]
* MSY001_0202: uncharacterized protein [K02212; EC 5.6.2.3]
* MSY001_1873: uncharacterized protein [K02209; EC 5.6.2.3]
* MSY001_1185: uncharacterized protein [K02542; EC 5.6.2.3]
* MSY001_1211: uncharacterized protein [K02210; EC 5.6.2.3]
* MSY001_0272: uncharacterized protein [K02214; EC 2.7.11.1]
* MSY001_2556: uncharacterized protein [K02309]
* MSY001_1133: uncharacterized protein [K06628]
* MCM1 (MSY001_3483): MADS-box transcription factor-like protein [K12412]
* MSY001_1762: uncharacterized protein [K04371; EC 2.7.11.24]
* MSY001_1920: uncharacterized protein [K04371; EC 2.7.11.24]
* MSY001_2307: uncharacterized protein [K03348]
* MSY001_0013: uncharacterized protein [K03349]
* MSY001_2756: uncharacterized protein [K03350]
* MSY001_1001: uncharacterized protein [K03352]
* MSY001_0186: uncharacterized protein [K03353]
* MSY001_1394: uncharacterized protein [K03355]
* MSY001_1984: uncharacterized protein [K03357]
* MSY001_2817: uncharacterized protein [K03358]
* MSY001_1563: uncharacterized protein [K03363]
* MSY001_1666: uncharacterized protein [K03094]
* MSY001_0140: uncharacterized protein [K03347]
* MSY001_2336: uncharacterized protein [K03360]
* MSY001_2617: uncharacterized protein [K03361]
* MSY001_2688: uncharacterized protein [K06656]
* MSY001_1564: uncharacterized protein [K06655; EC 2.7.11.22]
* MSY001_1851: uncharacterized protein [K06653]
* MSY001_0332: uncharacterized protein [K08866; EC 2.7.12.1]
* MSY001_0203: uncharacterized protein [K02537]
* MSY001_1856: uncharacterized protein [K02178; EC 2.7.11.1]
* MSY001_1506: uncharacterized protein [K02180]
* MSY001_1718: uncharacterized protein [K02307]
* MSY001_1484: uncharacterized protein [K02216; EC 2.7.11.1]
* MSY001_2615: uncharacterized protein [K04354]
* MSY001_1489: uncharacterized protein [K04382; EC 3.1.3.16]
* MSY001_0485: uncharacterized protein [K03456]
* MSY001_0355: uncharacterized protein [K06681]
* MSY001_2261: uncharacterized protein [K06684; EC 2.7.11.-]
* MSY001_1765: uncharacterized protein [K06685]
* MSY001_1786: uncharacterized protein [K06685]
* MSY001_2008: uncharacterized protein [K06639; EC 3.1.3.16, 3.1.3.48]
* MSY001_1504: uncharacterized protein [K03364]
* MSY001_0252: uncharacterized protein [K23469]
* MSY001_1837: uncharacterized protein [K23469]
* MSY001_1961: uncharacterized protein [K02555; EC 3.1.3.48]
* MSY001_0365: uncharacterized protein [K02219]
* MSY001_2733: uncharacterized protein [K03114; EC 2.7.11.1]
* MSY001_1311: uncharacterized protein [K18669; EC 2.7.12.1]
* MSY001_2173: uncharacterized protein [K02516; EC 2.1.1.320]
* MSY001_1917: uncharacterized protein [K02830; EC 3.1.11.2]
* MSY001_2866: uncharacterized protein [K06662]
* MSY001_1092: uncharacterized protein [K06665]
* MSY001_2322: uncharacterized protein [K06666]
* MSY001_0291: uncharacterized protein [K06636]
* MSY001_3075: uncharacterized protein [K06669]
* MSY001_1522: uncharacterized protein [K06670]
* MSY001_3404: uncharacterized protein [K06671]
* MSY001_2418: uncharacterized protein [K06674]
* MSY001_0363: uncharacterized protein [K06675]
* MSY001_0242: uncharacterized protein [K06676]
* MSY001_2043: uncharacterized protein [K06677]
* MSY001_2384: uncharacterized protein [K06678]

Compounds on the reference map, across all species:
Orthophosphate; 3',5'-Cyclic AMP

Related pathways:
* Ubiquitin mediated proteolysis
